L-lysine biosynthesis via DAP pathway in Cyclobacterium marinum DSM 745

Class: Amino-acid biosynthesis. Proteins placed by automatic annotation (unreviewed entries).

Sub-pathway: (S)-tetrahydrodipicolinate from L-aspartate
Step 1 of 4: aspartate kinase (EC 2.7.2.4). Genes: Cycma_1127 (G0IWY1), Cycma_1827 (G0IX31)
  L-aspartate + ATP = 4-phospho-L-aspartate + ADP [RHEA:23776]
Step 1 of 4: aspartate kinase (EC 2.7.2.4); homoserine dehydrogenase (EC 1.1.1.3). Genes: Cycma_0361 (G0IUE5)
  L-aspartate + ATP = 4-phospho-L-aspartate + ADP [RHEA:23776]
  L-homoserine + NAD(+) = L-aspartate 4-semialdehyde + NADH + H(+) [RHEA:15757]
  L-homoserine + NADP(+) = L-aspartate 4-semialdehyde + NADPH + H(+) [RHEA:15761]
Step 2 of 4: aspartate-semialdehyde dehydrogenase (EC 1.2.1.11). Genes: asd (Cycma_1939, G0IYF2)
  L-aspartate 4-semialdehyde + phosphate + NADP(+) = 4-phospho-L-aspartate + NADPH + H(+) [RHEA:24284]
Step 3 of 4: 4-hydroxy-tetrahydrodipicolinate synthase (EC 4.3.3.7). Genes: dapA (Cycma_4359, G0IXR4)
  L-aspartate 4-semialdehyde + pyruvate = (2S,4S)-4-hydroxy-2,3,4,5-tetrahydrodipicolinate + H2O + H(+) [RHEA:34171]

Sub-pathway: DL-2,6-diaminopimelate from LL-2,6-diaminopimelate
Step 1 of 1: diaminopimelate epimerase (EC 5.1.1.7). Genes: dapF (Cycma_1792, G0IW00)
  (2S,6S)-2,6-diaminopimelate = meso-2,6-diaminopimelate [RHEA:15393]

Sub-pathway: L-lysine from DL-2,6-diaminopimelate
Step 1 of 1: diaminopimelate decarboxylase (EC 4.1.1.20). Genes: lysA (Cycma_1046, G0IVQ1)
  meso-2,6-diaminopimelate + H(+) = L-lysine + CO2 [RHEA:15101]
